Organism: Fuerstiella marisgermanici. Proteins placed by automatic annotation (unreviewed entries).

Sub-pathway: dUMP from dCTP
Step 1 of 1: dCTP deaminase (dUMP-forming) (EC 3.5.4.30). Genes: dcd_1 (Fuma_00973, A0A1P8WBF4)
  dCTP + 2 H2O = dUMP + NH4(+) + diphosphate [RHEA:19205]

Pathway: dUMP biosynthesis (pyrimidine metabolism) in Fuerstiella marisgermanici.
